Glycolysis/gluconeogenesis in Photobacterium phosphoreum
Subsystem of Photobacterium_phosphoreum_A38_bc82_testmultiplegenomes (TheMEMOLab/SalmonMicrobialGenomeAtlas_SMGA), a genome-scale metabolic model of Photobacterium phosphoreum. It holds 31 reactions and 43 genes.

reaction | equation | compartment | EC | gene rule | PMID
alcohol dehydrogenase (ethanol) | Ethanol + NAD+ ⇌ Acetaldehyde + H+ + NADH | cytosol | 1.1.1.1, 1.1.1.71 | Photobacterium_phosphoreum_A38_bc82__testmultiplegenomes.RAST.CDS.2945 or Photobacterium_phosphoreum_A38_bc82__testmultiplegenomes.RAST.CDS.1324 or Photobacterium_phosphoreum_A38_bc82__testmultiplegenomes.RAST.CDS.1273 or Photobacterium_phosphoreum_A38_bc82__testmultiplegenomes.RAST.CDS.3439 or Photobacterium_phosphoreum_A38_bc82__testmultiplegenomes.RAST.CDS.2950 | -
Aldehyde Dehydrogenase (Acetaldehyde, NAD) | Acetaldehyde + H2O + NAD+ → Acetate + 2 H+ + NADH | cytosol | 1.2.1.3, 1.2.1.5 | Photobacterium_phosphoreum_A38_bc82__testmultiplegenomes.RAST.CDS.4118 | -
Acetyl Coenzyme A Synthetase | Acetate + ATP + CoA → Acetyl-CoA + AMP + Diphosphate | cytosol | 6.2.1.1 | Photobacterium_phosphoreum_A38_bc82__testmultiplegenomes.RAST.CDS.2198 | -
pyruvate dehydrogenase (dihydrolipoamide) reversible | S-Acetyldihydrolipoamide + CoA ⇌ Acetyl-CoA + dihydrolipoamide | cytosol | 2.3.1.12, 2.3.1.168 | Photobacterium_phosphoreum_A38_bc82__testmultiplegenomes.RAST.CDS.2879 | -
pyruvate dehydrogenase (dihydrolipoamide dehydrogenase) | dihydrolipoamide + NAD+ → H+ + lipoamide + NADH | cytosol | - | Photobacterium_phosphoreum_A38_bc82__testmultiplegenomes.RAST.CDS.2880 | -
Aldehyde Dehydrogenase (Acetaldehyde, NADP) | Acetaldehyde + H2O + NADP+ → Acetate + 2 H+ + NADPH | cytosol | 1.2.1.-, 1.2.1.4, 1.2.1.5 | Photobacterium_phosphoreum_A38_bc82__testmultiplegenomes.RAST.CDS.3236 or (Photobacterium_phosphoreum_A38_bc82__testmultiplegenomes.RAST.CDS.3424 or Photobacterium_phosphoreum_A38_bc82__testmultiplegenomes.RAST.CDS.3423) or Photobacterium_phosphoreum_A38_bc82__testmultiplegenomes.RAST.CDS.4613 | -
Thiamin diphosphate carboxylase | Acetaldehyde + Thiamine diphosphate ⇌ Hydroxy ethyl Thiamin diphosphate | cytosol | - | Photobacterium_phosphoreum_A38_bc82__testmultiplegenomes.RAST.CDS.3492 | -
aldehyde dehydrogenase D glyceraldehyde NAD | D-Glyceraldehyde + H2O + NAD+ → D-glycerate + 2 H+ + NADH | cytosol | - | Photobacterium_phosphoreum_A38_bc82__testmultiplegenomes.RAST.CDS.4118 | -
Enolase | D-Glycerate 2-phosphate ⇌ H2O + Phosphoenolpyruvate | cytosol | 4.2.1.11 | Photobacterium_phosphoreum_A38_bc82__testmultiplegenomes.RAST.CDS.2998 | -
Pyruvate Kinase | ADP + H+ + Phosphoenolpyruvate → ATP + Pyruvate | cytosol | 2.7.1.40 | Photobacterium_phosphoreum_A38_bc82__testmultiplegenomes.RAST.CDS.1190 or Photobacterium_phosphoreum_A38_bc82__testmultiplegenomes.RAST.CDS.4839 or Photobacterium_phosphoreum_A38_bc82__testmultiplegenomes.RAST.CDS.2044 | -
L-Lactate Dehydrogenase | L-lactate + NAD+ ⇌ H+ + NADH + Pyruvate | cytosol | 1.1.1.27 | Photobacterium_phosphoreum_A38_bc82__testmultiplegenomes.RAST.CDS.675 | -
phosphoenolpyruvate synthase | ATP + H2O + Pyruvate → AMP + 2 H+ + Phosphoenolpyruvate + phosphate | cytosol | 2.7.9.2 | Photobacterium_phosphoreum_A38_bc82__testmultiplegenomes.RAST.CDS.905 or Photobacterium_phosphoreum_A38_bc82__testmultiplegenomes.RAST.CDS.904 or Photobacterium_phosphoreum_A38_bc82__testmultiplegenomes.RAST.CDS.946 | -
GTP:Pyruvate O2-Phosphotransferase | GDP + H+ + Phosphoenolpyruvate → GTP + Pyruvate | cytosol | - | Photobacterium_phosphoreum_A38_bc82__testmultiplegenomes.RAST.CDS.4839 or Photobacterium_phosphoreum_A38_bc82__testmultiplegenomes.RAST.CDS.2044 or Photobacterium_phosphoreum_A38_bc82__testmultiplegenomes.RAST.CDS.1190 | -
CTP:Pyruvate O2-Phosphotransferase | CDP + H+ + Phosphoenolpyruvate → CTP + Pyruvate | cytosol | - | Photobacterium_phosphoreum_A38_bc82__testmultiplegenomes.RAST.CDS.1190 or Photobacterium_phosphoreum_A38_bc82__testmultiplegenomes.RAST.CDS.4839 or Photobacterium_phosphoreum_A38_bc82__testmultiplegenomes.RAST.CDS.2044 | -
UTP:Pyruvate O2-Phosphotransferase | H+ + Phosphoenolpyruvate + UDP → Pyruvate + UTP | cytosol | - | Photobacterium_phosphoreum_A38_bc82__testmultiplegenomes.RAST.CDS.2044 or Photobacterium_phosphoreum_A38_bc82__testmultiplegenomes.RAST.CDS.4839 or Photobacterium_phosphoreum_A38_bc82__testmultiplegenomes.RAST.CDS.1190 | -
DATP:Pyruvate O2-Phosphotransferase | dADP + H+ + Phosphoenolpyruvate → dATP + Pyruvate | cytosol | 2.7.1.40 | Photobacterium_phosphoreum_A38_bc82__testmultiplegenomes.RAST.CDS.1190 or Photobacterium_phosphoreum_A38_bc82__testmultiplegenomes.RAST.CDS.4839 or Photobacterium_phosphoreum_A38_bc82__testmultiplegenomes.RAST.CDS.2044 | -
DATP:Pyruvate O2-Phosphotransferase | dGDP + H+ + Phosphoenolpyruvate → dGTP + Pyruvate | cytosol | - | Photobacterium_phosphoreum_A38_bc82__testmultiplegenomes.RAST.CDS.1190 or Photobacterium_phosphoreum_A38_bc82__testmultiplegenomes.RAST.CDS.2044 or Photobacterium_phosphoreum_A38_bc82__testmultiplegenomes.RAST.CDS.4839 | -
fructose-1-phosphate kinase | ATP + D-Fructose 1-phosphate → ADP + D-Fructose 1,6-bisphosphate + H+ | cytosol | 2.7.1.56 | Photobacterium_phosphoreum_A38_bc82__testmultiplegenomes.RAST.CDS.941 | -
Fructose-Bisphosphate Aldolase | D-Fructose 1,6-bisphosphate ⇌ Dihydroxyacetone phosphate + Glyceraldehyde 3-phosphate | cytosol | 4.1.2.13 | Photobacterium_phosphoreum_A38_bc82__testmultiplegenomes.RAST.CDS.2955 or Photobacterium_phosphoreum_A38_bc82__testmultiplegenomes.RAST.CDS.852 | -
Triose-Phosphate Isomerase | Dihydroxyacetone phosphate ⇌ Glyceraldehyde 3-phosphate | cytosol | 5.3.1.1 | Photobacterium_phosphoreum_A38_bc82__testmultiplegenomes.RAST.CDS.2640 | -
Glyceraldehyde-3-Phosphate Dehydrogenase | Glyceraldehyde 3-phosphate + NAD+ + phosphate ⇌ 3-Phospho-D-glyceroyl phosphate + H+ + NADH | cytosol | 1.2.1.12, 1.2.1.59 | Photobacterium_phosphoreum_A38_bc82__testmultiplegenomes.RAST.CDS.31 or (Photobacterium_phosphoreum_A38_bc82__testmultiplegenomes.RAST.CDS.399 or Photobacterium_phosphoreum_A38_bc82__testmultiplegenomes.RAST.CDS.400) | -
Acylphosphatase | 3-Phospho-D-glyceroyl phosphate + H2O → 3-Phospho-D-glycerate + H+ + phosphate | cytosol | 3.6.1.7 | Photobacterium_phosphoreum_A38_bc82__testmultiplegenomes.RAST.CDS.4645 or Photobacterium_phosphoreum_A38_bc82__testmultiplegenomes.RAST.CDS.410 | -
Phosphoglycerate Kinase | 3-Phospho-D-glycerate + ATP ⇌ 3-Phospho-D-glyceroyl phosphate + ADP | cytosol | 2.7.2.3 | Photobacterium_phosphoreum_A38_bc82__testmultiplegenomes.RAST.CDS.2954 | -
Phosphoglycerate Mutase | D-Glycerate 2-phosphate ⇌ 3-Phospho-D-glycerate | cytosol | 5.4.2.1, 5.4.2.11, 5.4.2.12 | Photobacterium_phosphoreum_A38_bc82__testmultiplegenomes.RAST.CDS.846 or Photobacterium_phosphoreum_A38_bc82__testmultiplegenomes.RAST.CDS.2625 | -
Fructose-Bisphosphatase | D-Fructose 1,6-bisphosphate + H2O → D-Fructose 6-phosphate + phosphate | cytosol | 3.1.3.11 | Photobacterium_phosphoreum_A38_bc82__testmultiplegenomes.RAST.CDS.2098 or Photobacterium_phosphoreum_A38_bc82__testmultiplegenomes.RAST.CDS.2646 | -
beta-D-Glucose 6-phosphate ketol-isomerase | beta-D-glucose 6-phosphate ⇌ D-Fructose 6-phosphate | cytosol | 5.3.1.9 | Photobacterium_phosphoreum_A38_bc82__testmultiplegenomes.RAST.CDS.2138 or Photobacterium_phosphoreum_A38_bc82__testmultiplegenomes.RAST.CDS.2139 | -
Phosphofructokinase | ATP + D-Fructose 6-phosphate → ADP + D-Fructose 1,6-bisphosphate + H+ | cytosol | 2.7.1.11 | Photobacterium_phosphoreum_A38_bc82__testmultiplegenomes.RAST.CDS.2638 or Photobacterium_phosphoreum_A38_bc82__testmultiplegenomes.RAST.CDS.2639 | -
Glucose-6-Phosphate Isomerase | D-Glucose 6-phosphate ⇌ D-Fructose 6-phosphate | cytosol | 5.3.1.9 | Photobacterium_phosphoreum_A38_bc82__testmultiplegenomes.RAST.CDS.2139 or Photobacterium_phosphoreum_A38_bc82__testmultiplegenomes.RAST.CDS.2138 | -
aldose 1-epimerase (glucose), reversible | beta D-glucose ⇌ D-glucose | cytosol | - | Photobacterium_phosphoreum_A38_bc82__testmultiplegenomes.RAST.CDS.433 | -
Phosphofructokinase | ATP + D-Tagatose 6-phosphate → ADP + H+ + D-Tagatose 1,6-biphosphate | cytosol | 2.7.1.11, 2.7.1.144, 2.7.1.56 | Photobacterium_phosphoreum_A38_bc82__testmultiplegenomes.RAST.CDS.2639 or Photobacterium_phosphoreum_A38_bc82__testmultiplegenomes.RAST.CDS.2638 | -
Phosphoglucomutase | D-Glucose 1-phosphate ⇌ D-Glucose 6-phosphate | cytosol | 5.4.2.2, 5.4.2.5, 5.4.2.8 | Photobacterium_phosphoreum_A38_bc82__testmultiplegenomes.RAST.CDS.1388 or Photobacterium_phosphoreum_A38_bc82__testmultiplegenomes.RAST.CDS.1389 | -

Genes: Photobacterium_phosphoreum_A38_bc82__testmultiplegenomes.RAST.CDS.2198, Photobacterium_phosphoreum_A38_bc82__testmultiplegenomes.RAST.CDS.4645, Photobacterium_phosphoreum_A38_bc82__testmultiplegenomes.RAST.CDS.410, Photobacterium_phosphoreum_A38_bc82__testmultiplegenomes.RAST.CDS.2945, Photobacterium_phosphoreum_A38_bc82__testmultiplegenomes.RAST.CDS.1324, Photobacterium_phosphoreum_A38_bc82__testmultiplegenomes.RAST.CDS.1273, Photobacterium_phosphoreum_A38_bc82__testmultiplegenomes.RAST.CDS.3439, Photobacterium_phosphoreum_A38_bc82__testmultiplegenomes.RAST.CDS.2950, Photobacterium_phosphoreum_A38_bc82__testmultiplegenomes.RAST.CDS.4118, Photobacterium_phosphoreum_A38_bc82__testmultiplegenomes.RAST.CDS.3236, Photobacterium_phosphoreum_A38_bc82__testmultiplegenomes.RAST.CDS.3424, Photobacterium_phosphoreum_A38_bc82__testmultiplegenomes.RAST.CDS.3423, Photobacterium_phosphoreum_A38_bc82__testmultiplegenomes.RAST.CDS.4613, Photobacterium_phosphoreum_A38_bc82__testmultiplegenomes.RAST.CDS.2998, Photobacterium_phosphoreum_A38_bc82__testmultiplegenomes.RAST.CDS.2955, Photobacterium_phosphoreum_A38_bc82__testmultiplegenomes.RAST.CDS.852, Photobacterium_phosphoreum_A38_bc82__testmultiplegenomes.RAST.CDS.2098, Photobacterium_phosphoreum_A38_bc82__testmultiplegenomes.RAST.CDS.2646, Photobacterium_phosphoreum_A38_bc82__testmultiplegenomes.RAST.CDS.941, Photobacterium_phosphoreum_A38_bc82__testmultiplegenomes.RAST.CDS.2138, Photobacterium_phosphoreum_A38_bc82__testmultiplegenomes.RAST.CDS.2139, Photobacterium_phosphoreum_A38_bc82__testmultiplegenomes.RAST.CDS.433, Photobacterium_phosphoreum_A38_bc82__testmultiplegenomes.RAST.CDS.31, Photobacterium_phosphoreum_A38_bc82__testmultiplegenomes.RAST.CDS.399, Photobacterium_phosphoreum_A38_bc82__testmultiplegenomes.RAST.CDS.400, Photobacterium_phosphoreum_A38_bc82__testmultiplegenomes.RAST.CDS.675, Photobacterium_phosphoreum_A38_bc82__testmultiplegenomes.RAST.CDS.2879, Photobacterium_phosphoreum_A38_bc82__testmultiplegenomes.RAST.CDS.2880, Photobacterium_phosphoreum_A38_bc82__testmultiplegenomes.RAST.CDS.2638, Photobacterium_phosphoreum_A38_bc82__testmultiplegenomes.RAST.CDS.2639, Photobacterium_phosphoreum_A38_bc82__testmultiplegenomes.RAST.CDS.2954, Photobacterium_phosphoreum_A38_bc82__testmultiplegenomes.RAST.CDS.846, Photobacterium_phosphoreum_A38_bc82__testmultiplegenomes.RAST.CDS.2625, Photobacterium_phosphoreum_A38_bc82__testmultiplegenomes.RAST.CDS.1388, Photobacterium_phosphoreum_A38_bc82__testmultiplegenomes.RAST.CDS.1389, Photobacterium_phosphoreum_A38_bc82__testmultiplegenomes.RAST.CDS.905, Photobacterium_phosphoreum_A38_bc82__testmultiplegenomes.RAST.CDS.904, Photobacterium_phosphoreum_A38_bc82__testmultiplegenomes.RAST.CDS.946, Photobacterium_phosphoreum_A38_bc82__testmultiplegenomes.RAST.CDS.1190, Photobacterium_phosphoreum_A38_bc82__testmultiplegenomes.RAST.CDS.4839, Photobacterium_phosphoreum_A38_bc82__testmultiplegenomes.RAST.CDS.2044, Photobacterium_phosphoreum_A38_bc82__testmultiplegenomes.RAST.CDS.3492, Photobacterium_phosphoreum_A38_bc82__testmultiplegenomes.RAST.CDS.2640